Retrograde transport at the Trans-Golgi-Network

Organism: Plasmodium falciparum
Source: Reactome R-PFA-6811440

Inferred computationally, by protein orthology, from the curated human pathway; names of forms and residue numbers follow that pathway's proteins.

Parent pathway: Intra-Golgi and retrograde Golgi-to-ER traffic

PMID: 21421921, 19620288, 19109890, 18367545, 23765164, 25343031, 16936697, 21183348, 9590177

Steps, following the curated links (steps without a link are placed after those that make their inputs):

1. SYS1 binds AcM-ARFRP1
Equation: SYS1 (PF3D7_0621350) [trans-Golgi network membrane] + AcM-ARFRP1:GTP [cytosol] -> AcM-ARFRP1:GTP:SYS1 [trans-Golgi network membrane]
Where:
  AcM-ARFRP1:GTP = complex of AcM-ARFRP1 (PF3D7_1451000), GTP
  AcM-ARFRP1 (PF3D7_1451000): with N-acetyl-L-methionine at 1
  AcM-ARFRP1:GTP:SYS1 = complex of SYS1 (PF3D7_0621350), AcM-ARFRP1:GTP
PMID: 15077114, 16129887, 15077113, 21436057, 16936697
Leads to: step 2

2. ARFRP1 recruits ARL1 to the TGN
Equation: MyrG-ARL1:GTP [cytosol] + AcM-ARFRP1:GTP:SYS1 [trans-Golgi network membrane] -> AcM-ARFRP1:GTP:SYS1:MyrG-ARL1:GTP [trans-Golgi network membrane]
Where:
  MyrG-ARL1:GTP = complex of MyrG-ARL1 (PF3D7_1034700), GTP
  MyrG-ARL1 (PF3D7_1034700): with N-myristoylglycine at 2
  AcM-ARFRP1:GTP:SYS1:MyrG-ARL1:GTP = complex of MyrG-ARL1:GTP, AcM-ARFRP1:GTP:SYS1
PMID: 16042553, 15077114, 14580338, 12620188, 15077113, 16936697

3. RAB43:GTP binds USP8NL
Equation: USP6NL (PF3D7_0907200) [cytosol] + RAB43:GTP [trans-Golgi network membrane] -> RAB43:GTP:USP6NL [trans-Golgi network membrane]
Where:
  RAB43:GTP = complex of RAB43 (PF3D7_0513800), GTP
  RAB43:GTP:USP6NL = complex of USP6NL (PF3D7_0907200), RAB43:GTP
PMID: 21421921, 17684057, 18664496, 17562788
Leads to: step 4

4. RAB43 hydrolyses GTP
Equation: RAB43:GTP:USP6NL -> RAB43:GDP:USP6NL
Compartment: trans-Golgi network membrane
Catalyst: RAB43:GTP:USP6NL, GTPase activity (EC 3.6.5.-)
Where:
  RAB43:GDP:USP6NL = complex of USP6NL (PF3D7_0907200), RAB43:GDP
  RAB43:GDP = complex of RAB43 (PF3D7_0513800), GDP
PMID: 21421921, 17684057, 17562788

5. cis-SNARE binds SNAPs and NSF hexamer at the TGN
Equation: STX6:STX16:VTI1A:VAMP4 [trans-Golgi network membrane] + NSF hexamer [cytosol] + 3 SNAPs [cytosol] -> STX6:STX16:VTI1A:VAMP4:NSF hexamer:3xSNAPs [trans-Golgi network membrane]
Where:
  STX6:STX16:VTI1A:VAMP4 = complex of STX6 (PF3D7_1243000), Ghost homologue of VAMP4, VTI1A (PF3D7_0314100.1), STX16 (PF3D7_1210100)
  NSF hexamer = complex of 6 NSF (PF3D7_0303000)
  SNAPs = any of NAPA (PF3D7_0509000), NAPB (PF3D7_0509000)
  STX6:STX16:VTI1A:VAMP4:NSF hexamer:3xSNAPs = complex of STX6:STX16:VTI1A:VAMP4, NSF hexamer, 3 SNAPs
PMID: 8620540, 19164740, 8221884, 16912714

6. SNAPs and NSF hexamer bind cis-SNARE at the TGN
Equation: STX10:STX16:VTI1A:VAMP3 [trans-Golgi network membrane] + NSF hexamer [cytosol] + 3 SNAPs [cytosol] -> STX10:STX16:VTI1A:VAMP3:NSF hexamer:SNAPs [trans-Golgi network membrane]
Where:
  STX10:STX16:VTI1A:VAMP3 = complex of VTI1A (PF3D7_0314100.1), STX10 (PF3D7_1243000), Ghost homologue of VAMP3, STX16 (PF3D7_1210100)
  STX10:STX16:VTI1A:VAMP3:NSF hexamer:SNAPs = complex of STX10:STX16:VTI1A:VAMP3, NSF hexamer, 3 SNAPs
PMID: 8620540, 19164740, 8221884, 16912714

Genes (10): PF3D7_0303000, PF3D7_0314100.1, PF3D7_0509000, PF3D7_0513800, PF3D7_0621350, PF3D7_0907200, PF3D7_1034700, PF3D7_1210100, PF3D7_1243000, PF3D7_1451000